Organism: Chitinophaga agrisoli. Proteins placed by automatic annotation (unreviewed entries).

Sub-pathway: glycine from L-threonine
Step 2 of 2: glycine C-acetyltransferase (EC 2.3.1.29). Genes: kbl (F0L74_04235, A0A5B2W3Q6)
  glycine + acetyl-CoA = (2S)-2-amino-3-oxobutanoate + CoA [RHEA:20736]

Pathway: L-threonine degradation via oxydo-reductase pathway (amino-acid degradation) in Chitinophaga agrisoli.
